Carbohydrate-active enzymes of one genome, by CAZy family (locus or protein name [GenBank protein]).
Glycoside Hydrolases (GH) in 56 proteins; GlycosylTransferases (GT) in 55 proteins; Polysaccharide Lyases (PL) in 1 proteins; Carbohydrate Esterases (CE) in 4 proteins; Carbohydrate-Binding Modules (CBM) in 8 proteins

GH2
  J5W51_09310 [QWP33545.1]
  J5W51_01845 [QWP34517.1]
  J5W51_08550 [QWP33404.1]
  J5W51_09315 [QWP33546.1]
  J5W51_03100 [QWP34760.1]
  J5W51_04915 [QWP35097.1]
GH2+CBM32
  J5W51_09320 [QWP33547.1]
GH3
  J5W51_12280 (NagZ) [QWP34106.1]
GH13
  J5W51_09180 (fragment) [QWP33522.1]
  J5W51_09810 [QWP33636.1]
  J5W51_10135 [QWP35444.1]
GH16
  J5W51_12250 [QWP34101.1]
  J5W51_05245 [QWP35154.1]
  J5W51_04350 (fragment) [QWP34993.1]
GH20
  J5W51_11165 [QWP33892.1]
  J5W51_12530 [QWP34154.1]
  J5W51_09330 [QWP33549.1]
  J5W51_02245 [QWP34594.1]
  J5W51_11160 [QWP33891.1]
  J5W51_02385 [QWP34622.1]
  J5W51_10150 [QWP33699.1]
  J5W51_12450 [QWP34139.1]
  J5W51_10705 [QWP33806.1]
  J5W51_05210 [QWP35147.1]
  J5W51_05790 [QWP35256.1]
GH27
  J5W51_06925 [QWP33109.1]
GH29
  J5W51_00045 [QWP34195.1]
GH29+CBM32
  J5W51_02365 [QWP34618.1]
GH31
  J5W51_10445 [QWP33757.1]
GH31+CBM32
  J5W51_05675 [QWP35234.1]
GH33
  J5W51_10275 [QWP33724.1]
  J5W51_04100 [QWP34947.1]
GH35
  J5W51_04630 [QWP35045.1]
GH35+CBM32
  J5W51_09430 [QWP33568.1]
GH36
  J5W51_01425 [QWP34446.1]
  J5W51_02980 [QWP34736.1]
  J5W51_05115 [QWP35129.1]
GH43
  J5W51_04220 [QWP34969.1]
GH57
  J5W51_10435 [QWP33755.1]
GH63
  J5W51_07320 (fragment) [QWP33177.1]
GH73
  J5W51_10050 [QWP33682.1]
GH77
  J5W51_09095 [QWP33505.1]
GH84
  J5W51_02450 [QWP34635.1]
  J5W51_00365 [QWP34249.1]
GH89
  J5W51_00410 [QWP34257.1]
  J5W51_07115 [QWP33141.1]
GH95
  J5W51_06330 [QWP35359.1]
GH97
  J5W51_07910 (fragment) [QWP33288.1]
GH105
  J5W51_05185 [QWP35142.1]
GH109
  J5W51_00090 [QWP34204.1]
  J5W51_05485 [QWP35198.1]
GH110
  J5W51_08155 [QWP33328.1]
GH181
  J5W51_08560 [QWP33406.1]
GHnc
  J5W51_00955 [QWP35373.1]
GT2
  J5W51_09885 [QWP33651.1]
  J5W51_12160 [QWP34083.1]
  J5W51_08905 [QWP33470.1]
  J5W51_08900 [QWP33469.1]
  J5W51_12100 [QWP34071.1]
  J5W51_12165 [QWP34084.1]
  J5W51_12170 [QWP34085.1]
  J5W51_02890 [QWP34719.1]
  J5W51_05995 [QWP35294.1]
  J5W51_03735 [QWP34876.1]
  J5W51_04540 [QWP35029.1]
  J5W51_04170 [QWP34959.1]
  J5W51_03740 [QWP34877.1]
  J5W51_03725 [QWP34874.1]
  J5W51_03485 (fragment) [QWP34831.1]
  J5W51_04555 [QWP35032.1]
  J5W51_03730 [QWP34875.1]
GT4
  J5W51_12140 [QWP34079.1]
  J5W51_12145 [QWP34080.1]
  J5W51_07825 [QWP33273.1]
  J5W51_12110 [QWP34073.1]
  J5W51_12105 [QWP34072.1]
  J5W51_02600 [QWP34663.1]
  J5W51_10440 [QWP33756.1]
  J5W51_12115 [QWP34074.1]
  J5W51_12135 [QWP34078.1]
  J5W51_04570 [QWP35035.1]
  J5W51_06030 [QWP35301.1]
GT8
  J5W51_03470 (fragment) [QWP34828.1]
  J5W51_03475 (fragment) [QWP34829.1]
  J5W51_05585 [QWP35218.1]
  J5W51_05590 [QWP35219.1]
  J5W51_04535 [QWP35028.1]
GT9
  J5W51_04545 [QWP35030.1]
GT10
  J5W51_04575 [QWP35036.1]
GT11
  J5W51_06595 [QWP33046.1]
GT19
  J5W51_11360 (LpxB) [QWP33928.1]
GT26
  J5W51_05265 [QWP35158.1]
GT28
  J5W51_03820 (MurG) [QWP34892.1]
  J5W51_03580 [QWP34846.1]
GT30
  J5W51_02770 [QWP34697.1]
GT32
  J5W51_09770 [QWP33629.1]
  J5W51_06600 [QWP33047.1]
GT35
  J5W51_01535 (GlgP) [QWP34464.1]
GT51
  J5W51_01200 [QWP34402.1]
  J5W51_12375 [QWP34125.1]
  J5W51_07225 [QWP33160.1]
GT119
  J5W51_03815 [QWP34891.1]
GTnc
  J5W51_06590 [QWP33045.1]
  J5W51_12130 [QWP34077.1]
  J5W51_04385 [QWP35000.1]
  J5W51_03455 [QWP34825.1]
  J5W51_04590 [QWP35038.1]
  J5W51_06025 [QWP35300.1]
  J5W51_03450 [QWP34824.1]
PL38
  J5W51_04670 [QWP35052.1]
CE4
  J5W51_08340 [QWP33365.1]
CE9
  J5W51_03710 (NagA) [QWP34871.1]
CE11
  J5W51_10675 [QWP33800.1]
CE20
  J5W51_02660 [QWP34675.1]
CBM32+GH123
  J5W51_04790 [QWP35074.1]
CBM50
  J5W51_04900 [QWP35094.1]
CBM51+GH110
  J5W51_02800 [QWP34703.1]
CBMnc
  J5W51_08020 [QWP33306.1]

This is Akkermansia muciniphila Akk16115.